# Protein homeostasis > ubiquitin-proteasome system > membrane-associated protein degradation > ER-associated protein degradation (ERAD) > substrate extraction > membrane protein retrotranslocase (DFM1)

Organism: Micromonas commoda
Source: MapMan bin assignment (PLAZA 5.0)

Genes assigned to this bin (2):
- MCO01G373
- MCO16G293

Identifier: 19.2.4.2.2.2
Parent bin: Protein homeostasis > ubiquitin-proteasome system > membrane-associated protein degradation > ER-associated protein degradation (ERAD) > substrate extraction
